KBase model GCF_000828715.1: Fatty acid biosynthesis
Organism: Winogradskyella sp. PG-2
30 reactions and 18 genes.
The model file names no subsystems; reactions are grouped by the subsystem or pathway that their identifiers have in BiGG, VMH, KEGG or MetaCyc, so a group may be only a fragment of its pathway.

1. biotin-carboxyl-carrier-protein:carbon-dioxide ligase (ADP-forming), EC 6.3.4.14
   ATP + H2CO3 + Holo-[carboxylase] <-> ADP + Phosphate + H+ + Carboxybiotin-carboxyl-carrier protein  (cytosol)
   Genes: WPG_RS13530 and WPG_RS06045 and WPG_RS06040

2. Dodecanoyl-[acyl-carrier protein]:malonyl-CoA C-acyltransferase(decarboxylating, oxoacyl- and enoyl-reducing), EC 1.3.1.9, 2.3.1.86
   NADH + 2 H+ + (2E)-Dodecenoyl-[acp] -> NAD + Dodecanoyl-ACP  (cytosol)
   Genes: WPG_RS17005

3. dodecanoyl-[acyl-carrier-protein]:malonyl-[acyl-carrier-protein] C-acyltransferase (decarboxylating), EC 2.3.1.179, 2.3.1.180, 2.3.1.41
   Dodecanoyl-ACP + Malonyl-acyl-carrierprotein- -> CO2 + 3-oxotetradecanoyl-acp + ACP  (cytosol)
   Genes: WPG_RS06050 and WPG_RS05830 and WPG_RS07550 and WPG_RS02915 and WPG_RS12170

4. (3R)-3-Hydroxytetradecanoyl-[acyl-carrier-protein]:NADP+ oxidoreductase, EC 1.1.1.100, 2.3.1.85, 2.3.1.86
   NADP + HMA <-> NADPH + 3-oxotetradecanoyl-acp  (cytosol)
   Genes: WPG_RS09985 and WPG_RS15415 and WPG_RS15495

5. [Acyl-carrier-protein] acetyltransferase
   CoA + H+ + hexadecanoyl-acp <-> Palmitoyl-CoA + ACP  (cytosol)
   Genes: WPG_RS03805

6. Malonyl-CoA:[acyl-carrier-protein] S-malonyltransferase, EC 2.3.1.39, 2.3.1.85, 2.3.1.86
   H+ + Malonyl-CoA + ACP <-> CoA + Malonyl-acyl-carrierprotein-  (cytosol)
   Genes: WPG_RS03805

7. butyryl-[acyl-carrier protein]:malonyl-[acyl-carrier-protein] C-acyltransferase (decarboxylating), EC 2.3.1.179, 2.3.1.180, 2.3.1.41
   Butyryl-ACP + Malonyl-acyl-carrierprotein- -> CO2 + 3-Oxohexanoyl-[acp] + ACP  (cytosol)
   Genes: WPG_RS06050 and WPG_RS05830 and WPG_RS07550 and WPG_RS02915 and WPG_RS12170

8. (3R)-3-Hydroxyhexanoyl-[acyl-carrier-protein]:NADP+ oxidoreductase, EC 1.1.1.100, 2.3.1.85, 2.3.1.86
   NADP + D-3-Hydroxyhexanoyl-[acp] <-> NADPH + 3-Oxohexanoyl-[acp]  (cytosol)
   Genes: WPG_RS09985 and WPG_RS15415 and WPG_RS15495

9. acetyl-CoA:[acyl-carrier-protein] S-acetyltransferase, EC 2.3.1.179, 2.3.1.180, 2.3.1.38
   Acetyl-CoA + ACP <-> CoA + Acetyl-ACP  (cytosol)
   Genes: WPG_RS06050 and WPG_RS05830 and WPG_RS07550 and WPG_RS02915 and WPG_RS12170

10. Acyl-[acyl-carrier-protein]:malonyl-[acyl-carrier-protein] C-acyltransferase (decarboxylating), EC 2.3.1.179, 2.3.1.180, 2.3.1.41
   Malonyl-acyl-carrierprotein- + Acetyl-ACP -> CO2 + Acetoacetyl-ACP + ACP  (cytosol)
   Genes: WPG_RS06050 and WPG_RS05830 and WPG_RS07550 and WPG_RS02915 and WPG_RS12170

11. (3R)-3-Hydroxybutanoyl-[acyl-carrier protein]:NADP+ oxidoreductase, EC 1.1.1.100, 2.3.1.85, 2.3.1.86
   NADP + (R)-3-Hydroxybutanoyl-[acyl-carrier protein] <-> NADPH + Acetoacetyl-ACP  (cytosol)
   Genes: WPG_RS09985 and WPG_RS15415 and WPG_RS15495

12. fatty-acyl-ACP synthase (n-C14:0ACP), mitochondrial
   H2O + 2 NADP + CO2 + Myristoyl-ACP + ACP -> 2 NADPH + 2 H+ + Dodecanoyl-ACP + Malonyl-acyl-carrierprotein-  (cytosol)

13. hexanoyl-[acyl-carrier protein]:malonyl-[acyl-carrier-protein] C-acyltransferase (decarboxylating), EC 2.3.1.179, 2.3.1.180, 2.3.1.41
   H+ + Hexanoyl-ACP + Malonyl-acyl-carrierprotein- -> CO2 + 3-oxooctanoyl-acp + ACP  (cytosol)
   Genes: WPG_RS06050 and WPG_RS05830 and WPG_RS07550 and WPG_RS02915 and WPG_RS12170

14. (3R)-3-Hydroxyoctanoyl-[acyl-carrier-protein]:NADP+ oxidoreductase, EC 1.1.1.100, 2.3.1.85, 2.3.1.86
   NADP + (R)-3-Hydroxyoctanoyl-[acyl-carrier protein] <-> NADPH + H+ + 3-oxooctanoyl-acp  (cytosol)
   Genes: WPG_RS09985 and WPG_RS15415 and WPG_RS15495

15. Decanoyl-[acyl-carrier protein]:malonyl-[acyl-carrier-protein] C-acyltransferase (decarboxylating), EC 2.3.1.179, 2.3.1.180, 2.3.1.41
   Decanoyl-ACP + Malonyl-acyl-carrierprotein- -> CO2 + 3-oxododecanoyl-acp + ACP  (cytosol)
   Genes: WPG_RS06050 and WPG_RS05830 and WPG_RS07550 and WPG_RS02915 and WPG_RS12170

16. (3R)-3-Hydroxydodecanoyl-[acyl-carrier-protein]:NADP+ oxidoreductase, EC 1.1.1.100, 2.3.1.85, 2.3.1.86
   NADP + D-3-Hydroxydodecanoyl-[acp] <-> NADPH + 3-oxododecanoyl-acp  (cytosol)
   Genes: WPG_RS09985 and WPG_RS15415 and WPG_RS15495

17. Tetradecanoyl-[acyl-carrier protein]:malonyl-[acyl-carrier-protein] C-acyltransferase (decarboxylating), EC 2.3.1.179, 2.3.1.180, 2.3.1.41
   Myristoyl-ACP + Malonyl-acyl-carrierprotein- -> CO2 + 3-oxohexadecanoyl-acp + ACP  (cytosol)
   Genes: WPG_RS06050 and WPG_RS05830 and WPG_RS07550 and WPG_RS02915 and WPG_RS12170

18. (3R)-3-Hydroxypalmitoyl-[acyl-carrier-protein]:NADP+ oxidoreductase, EC 1.1.1.100, 2.3.1.85, 2.3.1.86
   NADP + R-3-hydroxypalmitoyl-acyl-carrierprotein- <-> NADPH + 3-oxohexadecanoyl-acp  (cytosol)
   Genes: WPG_RS09985 and WPG_RS15415 and WPG_RS15495

19. Octanoyl-[acyl-carrier protein]:malonyl-[acyl-carrier-protein] C-acyltransferase (decarboxylating), EC 2.3.1.179, 2.3.1.180, 2.3.1.41
   Octanoyl-ACP + Malonyl-acyl-carrierprotein- -> CO2 + 3-oxodecanoyl-acp + ACP  (cytosol)
   Genes: WPG_RS06050 and WPG_RS05830 and WPG_RS07550 and WPG_RS02915 and WPG_RS12170

20. (3R)-3-Hydroxydecanoyl-[acyl-carrier-protein]:NADP+ oxidoreductase, EC 1.1.1.100, 2.3.1.85, 2.3.1.86
   NADP + (R)-3-Hydroxydecanoyl-[acyl-carrier protein] <-> NADPH + H+ + 3-oxodecanoyl-acp  (cytosol)
   Genes: WPG_RS09985 and WPG_RS15415 and WPG_RS15495

21. Decanoyl-[acyl-carrier protein]:malonyl-CoA C-acyltransferase(decarboxylating, oxoacyl- and enoyl-reducing), EC 1.3.1.9, 2.3.1.86
   NADH + 2 H+ + (2E)-Decenoyl-[acp] -> NAD + Decanoyl-ACP  (cytosol)
   Genes: WPG_RS17005

22. Butyryl-[acyl-carrier protein]:malonyl-CoA C-acyltransferase(decarboxylating, oxoacyl- and enoyl-reducing), EC 1.3.1.9, 2.3.1.86
   NADH + 2 H+ + But-2-enoyl-[acyl-carrier protein] -> NAD + Butyryl-ACP  (cytosol)
   Genes: WPG_RS17005

23. rxn07579, EC 1.3.1.-, 1.3.1.9
   NADH + H+ + (2E)-Octadecenoyl-[acp] <-> NAD + Stearoyl-[acyl-carrier protein]  (cytosol)
   Genes: WPG_RS17005

24. fatty-acid--CoA ligase (hexadecenoate), peroxisomal
   ATP + CoA + hexadecenoate -> PPi + AMP + Hexadecenoyl-CoA  (cytosol)
   Genes: WPG_RS01870 and WPG_RS01880 and WPG_RS12495 and WPG_RS01920 and WPG_RS01910

25. Octanoyl-[acyl-carrier protein]:malonyl-CoA C-acyltransferase(decarboxylating, oxoacyl- and enoyl-reducing), EC 1.3.1.9, 2.3.1.86
   NADH + H+ + (2E)-Octenoyl-[acp] -> NAD + Octanoyl-ACP  (cytosol)
   Genes: WPG_RS17005

26. Palmitate:CoA ligase (AMP-forming), EC 6.2.1.3
   ATP + CoA + Palmitate -> PPi + AMP + H+ + Palmitoyl-CoA  (cytosol)
   Genes: WPG_RS01870 and WPG_RS01880 and WPG_RS12495 and WPG_RS01920 and WPG_RS01910

27. Acetyl-CoA:carbon-dioxide ligase (ADP-forming), EC 6.4.1.2
   ATP + Acetyl-CoA + H2CO3 <-> ADP + Phosphate + H+ + Malonyl-CoA  (cytosol)
   Genes: WPG_RS13530

28. Hexadecanoyl-[acyl-carrier protein]:malonyl-CoA C-acyltransferase(decarboxylating, oxoacyl- and enoyl-reducing), EC 1.3.1.9, 2.3.1.86
   NADH + H+ + (2E)-Hexadecenoyl-[acp] -> NAD + hexadecanoyl-acp  (cytosol)
   Genes: WPG_RS17005

29. Tetradecanoyl-[acyl-carrier protein]:malonyl-CoA C-acyltransferase(decarboxylating, oxoacyl- and enoyl-reducing), EC 1.3.1.9, 2.3.1.86
   NADH + 2 H+ + (2E)-Tetradecenoyl-[acp] -> NAD + Myristoyl-ACP  (cytosol)
   Genes: WPG_RS17005

30. Hexanoyl-[acyl-carrier protein]:malonyl-CoA C-acyltransferase(decarboxylating, oxoacyl- and enoyl-reducing), EC 1.3.1.9, 2.3.1.86
   NADH + H+ + (2E)-Hexenoyl-[acp] -> NAD + Hexanoyl-ACP  (cytosol)
   Genes: WPG_RS17005